Organism: Desulfobotulus mexicanus. Proteins placed by automatic annotation (unreviewed entries).

Sub-pathway: CoA from (R)-pantothenate
Step 1 of 5: pantothenate kinase (EC 2.7.1.33). Genes: coaX (FIM25_09260, A0A5S5MFS2)
  (R)-pantothenate + ATP = (R)-4'-phosphopantothenate + ADP + H(+) [RHEA:16373]
Step 3 of 5: phosphopantothenoylcysteine decarboxylase (EC 4.1.1.36); phosphopantothenate--cysteine ligase (CTP) (EC 6.3.2.5). Genes: coaBC (FIM25_13705, A0A5S5MDB6)
  N-[(R)-4-phosphopantothenoyl]-L-cysteine + H(+) = (R)-4'-phosphopantetheine + CO2 [RHEA:16793]
  (R)-4'-phosphopantothenate + L-cysteine + CTP = N-[(R)-4-phosphopantothenoyl]-L-cysteine + CMP + diphosphate + H(+) [RHEA:19397]
Step 4 of 5: pantetheine-phosphate adenylyltransferase (EC 2.7.7.3). Genes: coaD (FIM25_00960, A0A5Q4VH33)
  (R)-4'-phosphopantetheine + ATP + H(+) = 3'-dephospho-CoA + diphosphate [RHEA:19801]
Step 5 of 5: dephospho-CoA kinase (EC 2.7.1.24). Genes: coaE (FIM25_02195, A0A5Q4VHH2)
  3'-dephospho-CoA + ATP = ADP + CoA + H(+) [RHEA:18245]

Pathway: coenzyme A biosynthesis (cofactor biosynthesis) in Desulfobotulus mexicanus.
